Lipid metabolism > glycerolipid biosynthesis > phosphatidylcholine > acyl-CoA:lysophosphatidylcholine acyltransferase
Zostera marina, MapMan bin assignment (PLAZA 5.0)

Identifier: 5.2.5.6
Parent bin: Lipid metabolism > glycerolipid biosynthesis > phosphatidylcholine

Genes assigned to this bin (1):
- Zosma01g35350
